GABA synthesis, release, reuptake and degradation

Organism: Schizosaccharomyces pombe
Source: Reactome R-SPO-888590

Inferred computationally, by protein orthology, from the curated human pathway; names of forms and residue numbers follow that pathway's proteins.

References, PMID: 19428801, 16787421

Part of: Neurotransmitter release cycle
Child pathways:
- Degradation of GABA

Participating genes (sub-pathways included) (2): ssd1, uga1